DNA replication in Sutcliffiella cohnii

Class: Genetic information processing. Proteins placed by automatic annotation (unreviewed entries).

Member: ribonucleoside-diphosphate reductase (EC 1.17.4.1). Genes: BC6307_03610 (A0A223KLT6), BC6307_03615 (A0A223KM76)
  a 2'-deoxyribonucleoside 5'-diphosphate + [thioredoxin]-disulfide + H2O = a ribonucleoside 5'-diphosphate + [thioredoxin]-dithiol [RHEA:23252]
